Oxidative phosphorylation - Streptomyces vietnamensis
KEGG pathway svt00190
Organism: Streptomyces vietnamensis (Prokaryotes > Bacteria > Actinomycetota > Streptomyces)
Genes are placed on KEGG's reference pathway by orthology. The organism may not use every step.
Class: Metabolism > Energy metabolism

Reactions:
  Succinate + Quinone => Fumarate + Hydroquinone. Quinone + Succinate <=> Hydroquinone + Fumarate (R02164, EC 1.3.5.1). Catalysed by succinate dehydrogenase flavoprotein subunit: SVTN_23560, sdhA (SVTN_24705), sdhA (SVTN_33355); succinate dehydrogenase iron-sulfur subunit: SVTN_23555, SVTN_24700, SVTN_33360; succinate dehydrogenase cytochrome b subunit: SVTN_23570, SVTN_33350; succinate dehydrogenase membrane anchor subunit: SVTN_23565.
  Ubiquinone + NADH + H+ => Ubiquinol + NAD+. Ubiquinone + NADH + H+ + 4 H+ <=> Ubiquinol + NAD+ + 4 H+ (R11945, EC 7.1.1.2). Catalysed by NADH-quinone oxidoreductase subunit A: SVTN_22275, SVTN_22455; NADH-quinone oxidoreductase subunit B: SVTN_22280, SVTN_22460; NADH-quinone oxidoreductase subunit C: SVTN_22285, SVTN_22465; NADH-quinone oxidoreductase subunit D: SVTN_16865, SVTN_22290; NADH-quinone oxidoreductase subunit E: SVTN_22295; NADH-quinone oxidoreductase subunit F: SVTN_22300; NADH-quinone oxidoreductase subunit G: SVTN_22305; NADH-quinone oxidoreductase subunit H: SVTN_22310, SVTN_22470; NADH-quinone oxidoreductase subunit I: SVTN_22315, SVTN_22475; NADH-quinone oxidoreductase subunit J: SVTN_22320, SVTN_22480; NADH-quinone oxidoreductase subunit K: SVTN_22325, SVTN_22485; NADH-quinone oxidoreductase subunit L: SVTN_22330, SVTN_22490; NADH-quinone oxidoreductase subunit M: SVTN_22335, SVTN_22495; NADH-quinone oxidoreductase subunit N: SVTN_22340, SVTN_22500.

Other genes on the map:
  SVTN_02475: NADH dehydrogenase [K03885; EC 1.6.5.9]
  SVTN_15095: NADH dehydrogenase [K03885; EC 1.6.5.9]
  SVTN_19555: oxidoreductase [K03885; EC 1.6.5.9]
  SVTN_20255: NADH dehydrogenase [K03885; EC 1.6.5.9]
  SVTN_21235: oxidoreductase [K03885; EC 1.6.5.9]
  SVTN_10425: ubiquinol-cytochrome C reductase [K03890; EC 7.1.1.8]
  SVTN_10420: ubiquinol-cytochrome c reductase cytochrome b subunit [K03891; EC 7.1.1.8]
  SVTN_10430: cystathionine beta-lyase [K03889; EC 7.1.1.8]
  SVTN_09280: protoheme IX farnesyltransferase [K02257; EC 2.5.1.141]
  SVTN_10450: cytochrome C oxidase subunit IV [K27109; EC 7.1.1.9]
  SVTN_10435: cytochrome B561 [K02276; EC 7.1.1.9]
  SVTN_08340: cytochrome C oxidase subunit I [K02274; EC 7.1.1.9]
  SVTN_10455: cytochrome C oxidase subunit I [K02274; EC 7.1.1.9]
  SVTN_10460: cytochrome C oxidase subunit II [K02275; EC 7.1.1.9]
  SVTN_09265: cytochrome B561 [K02259; EC 1.17.99.9]
  SVTN_19230: cytochrome BD ubiquinol oxidase subunit I [K00425; EC 7.1.1.7]
  SVTN_19235: cytochrome C oxidase assembly protein [K00426; EC 7.1.1.7]
  SVTN_25890: ATP synthase F0F1 subunit alpha [K02111; EC 7.1.2.2, 7.2.2.1]
  SVTN_25900: ATP F0F1 synthase subunit beta [K02112; EC 7.1.2.2, 7.2.2.1]
  SVTN_25895: ATP synthase F0F1 subunit gamma [K02115]
  SVTN_25885: ATP synthase F0F1 subunit delta [K02113]
  SVTN_25905: ATP synthase subunit epsilon [K02114]
  SVTN_25870: ATP synthase F0F1 subunit A [K02108]
  SVTN_25880: ATP synthase F0F1 subunit B [K02109]
  SVTN_31465: ATP synthase F0 subunit B [K02109]
  SVTN_25875: ATP synthase subunit C [K02110]
  SVTN_16960: inorganic pyrophosphatase [K01507; EC 3.6.1.1]
  SVTN_20400: polyphosphate kinase [K00937; EC 2.7.4.1]

Modules complete in this genome:
  NADH:quinone oxidoreductase, prokaryotes (M00144)
  Succinate dehydrogenase, prokaryotes (M00149)
  Cytochrome bc1 complex respiratory unit (M00151)
  Cytochrome c oxidase, prokaryotes (M00155)
  F-type ATPase, prokaryotes and chloroplasts (M00157)
